# RNA processing > RNA 3'-end processing > snRNA maturation > DSP snRNA processing complex > component DSP1

Organism: Miscanthus sinensis
Source: MapMan bin assignment (PLAZA 5.0)

Genes assigned to this bin (1):
- Misin05G092600

Identifier: 16.3.2.1.1
Parent bin: RNA processing > RNA 3'-end processing > snRNA maturation > DSP snRNA processing complex
